Gluconeogenesis in Paenibacillus apii

Class: Carbohydrate biosynthesis. Proteins placed by automatic annotation (unreviewed entries).

Member: glucose-6-phosphate isomerase (EC 5.3.1.9). Genes: pgi (G5B47_09375, A0A6M1PJS7)
  alpha-D-glucose 6-phosphate = beta-D-fructose 6-phosphate [RHEA:11816]
Member: triose-phosphate isomerase (EC 5.3.1.1). Genes: tpiA (G5B47_23225, A0A6M1PNX2)
  D-glyceraldehyde 3-phosphate = dihydroxyacetone phosphate [RHEA:18585]
Member: L-serine ammonia-lyase (EC 4.3.1.17). Genes: sdaAB (G5B47_18780, A0A6M1PLV1)
  L-serine = pyruvate + NH4(+) [RHEA:19169]
